Organism: Medicago truncatula
Source: MapMan bin assignment (PLAZA 5.0)

Genes assigned to this bin (2):
- Medtr2g436760
- Medtr4g076850

MapMan bin: Protein biosynthesis > aminoacyl-tRNA synthetase activities > isoleucine-tRNA ligase
Identifier: 17.2.11
Parent bin: Protein biosynthesis > aminoacyl-tRNA synthetase activities
